A KEGG organism pathway
Organism: Clostridium drakei (Prokaryotes > Bacteria > Clostridia > Clostridium)
Projected from a reference pathway through KEGG orthologs, so not all of it need apply to this organism.

Reaction sequence 1 (genes listed for only part of it):
1. Propanoyl-CoA => (S)-Methylmalonyl-CoA. Reaction R01859. No gene is listed for this step.
2. (S)-Methylmalonyl-CoA => (R)-Methylmalonyl-CoA. (R)-Methylmalonyl-CoA <=> (S)-Methylmalonyl-CoA (R02765, EC 5.1.99.1). Catalysed by methylmalonyl-CoA/ethylmalonyl-CoA epimerase: B9W14_18755.
3. (R)-Methylmalonyl-CoA <=> Succinyl-CoA (R00833, EC 5.4.99.2). Catalysed by methylmalonyl-CoA mutase, N-terminal domain: B9W14_18770; methylmalonyl-CoA mutase, C-terminal domain: B9W14_18765.

Further reactions:
  Acetyl-CoA => Acetoacetyl-CoA. 2 Acetyl-CoA <=> CoA + Acetoacetyl-CoA (R00238, EC 2.3.1.9). Catalysed by acetyl-CoA C-acetyltransferase: B9W14_22460, B9W14_06725, B9W14_01135, B9W14_06505.
  (R)-3-Hydroxybutanoyl-CoA => Crotonoyl-CoA. (R)-3-Hydroxybutanoyl-CoA <=> Crotonoyl-CoA + H2O (R03027, EC 4.2.1.55). Catalysed by 3-hydroxybutyryl-CoA dehydratase: B9W14_06510, B9W14_16390.
  (2S)-Ethylmalonyl-CoA <=> (2R)-Ethylmalonyl-CoA (R09979, EC 5.1.99.1). Catalysed by methylmalonyl-CoA/ethylmalonyl-CoA epimerase: B9W14_18755.
  2-Phosphoglycolate => Glycolate. 2-Phosphoglycolate + H2O <=> Glycolate + Orthophosphate (R01334, EC 3.1.3.18). Catalysed by phosphoglycolate phosphatase: B9W14_07080.
  Glycolate + Oxygen <=> Glyoxylate + Hydrogen peroxide (R00475, EC 1.1.3.15). Catalysed by glycolate dehydrogenase FAD-linked subunit: B9W14_07920.
  Glycine => L-Serine. 5,10-Methylenetetrahydrofolate + Glycine + H2O <=> Tetrahydrofolate + L-Serine (R00945, EC 2.1.2.1). Catalysed by glycine hydroxymethyltransferase: B9W14_04940.
  Glycine => Ammonia. Glycine + Tetrahydrofolate + NAD+ <=> 5,10-Methylenetetrahydrofolate + Ammonia + CO2 + NADH + H+ (R01221, EC 1.4.1.27). Catalysed by glycine cleavage system P protein (glycine dehydrogenase) subunit 1: B9W14_00335; glycine cleavage system P protein (glycine dehydrogenase) subunit 2: B9W14_00340; dihydrolipoyl dehydrogenase: B9W14_22275; glycine cleavage system T protein (aminomethyltransferase): B9W14_01785, B9W14_00325; glycine cleavage system H protein: B9W14_00330, B9W14_22245.
  L-Glutamate => L-threo-3-Methylaspartate. L-threo-3-Methylaspartate <=> L-Glutamate (R00262, EC 5.4.99.1). Catalysed by methylaspartate mutase sigma subunit: B9W14_23415; methylaspartate mutase epsilon subunit: B9W14_23405.
  L-threo-3-Methylaspartate => Mesaconate. L-threo-3-Methylaspartate <=> Mesaconate + Ammonia (R03696, EC 4.3.1.2). Catalysed by methylaspartate ammonia-lyase: B9W14_23400.
  Glycolate => Glyoxylate. Glycolate + Acceptor <=> Glyoxylate + Reduced acceptor (R00476, EC 1.1.99.14). Catalysed by glycolate dehydrogenase FAD-linked subunit: B9W14_07920.
  L-Glutamate => L-Glutamine. ATP + L-Glutamate + Ammonia <=> ADP + Orthophosphate + L-Glutamine (R00253, EC 6.3.1.2). Catalysed by glutamine synthetase: B9W14_14360, B9W14_10365, B9W14_24120.
  D-Glycerate <=> 2-Hydroxy-3-oxopropanoate. D-Glycerate + NAD+ <=> 2-Hydroxy-3-oxopropanoate + NADH + H+ (R01745, EC 1.1.1.60). Catalysed by 2-hydroxy-3-oxopropionate reductase: B9W14_17965.
  D-Glycerate <=> 2-Hydroxy-3-oxopropanoate. D-Glycerate + NADP+ <=> 2-Hydroxy-3-oxopropanoate + NADPH + H+ (R01747, EC 1.1.1.60). Catalysed by 2-hydroxy-3-oxopropionate reductase: B9W14_17965.
  4-Hydroxy-2-oxoglutarate <=> Pyruvate + Glyoxylate (R00470, EC 4.1.3.42). Catalysed by 2-dehydro-3-deoxyphosphogluconate aldolase / (4S)-4-hydroxy-2-oxoglutarate aldolase: B9W14_09185, B9W14_18530, B9W14_16120.

Name of this pathway: Glyoxylate and dicarboxylate metabolism - Clostridium drakei
KEGG pathway cdrk00630
Class: Metabolism > Carbohydrate metabolism

Modules complete in this genome:
  Glycine cleavage system (M00621)
